L-isoleucine biosynthesis in Hydrogenophaga borbori

Class: Amino-acid biosynthesis. Proteins placed by automatic annotation (unreviewed entries).

Sub-pathway: 2-oxobutanoate from L-threonine
Step 1 of 1: threonine ammonia-lyase (EC 4.3.1.19). Genes: ilvA (DY262_08070, A0A372ELV1)
  L-threonine = 2-oxobutanoate + NH4(+) [RHEA:22108]

Sub-pathway: L-isoleucine from 2-oxobutanoate
Step 1 of 4: acetolactate synthase (EC 2.2.1.6). Genes: DY262_21200 (A0A372EDR9), DY262_21205 (A0A372EDV6)
  2 pyruvate + H(+) = (2S)-2-acetolactate + CO2 [RHEA:25249]
Step 2 of 4: ketol-acid reductoisomerase (NADP(+)) (EC 1.1.1.86); ketol-acid reductoisomerase [NAD(P)(+)] (EC 1.1.1.383). Genes: ilvC (DY262_21510, A0A372EDR7)
  (2R)-2,3-dihydroxy-3-methylbutanoate + NADP(+) = (2S)-2-acetolactate + NADPH + H(+) [RHEA:22068]
  (2R,3R)-2,3-dihydroxy-3-methylpentanoate + NADP(+) = (S)-2-ethyl-2-hydroxy-3-oxobutanoate + NADPH + H(+) [RHEA:13493]
Step 3 of 4: dihydroxy-acid dehydratase (EC 4.2.1.9). Genes: ilvD (DY262_00360, A0A372EP67)
  (2R,3R)-2,3-dihydroxy-3-methylpentanoate = (S)-3-methyl-2-oxopentanoate + H2O [RHEA:27694]
  (2R)-2,3-dihydroxy-3-methylbutanoate = 3-methyl-2-oxobutanoate + H2O [RHEA:24809]
Step 4 of 4: branched-chain-amino-acid transaminase (EC 2.6.1.42). Genes: ilvE (DY262_10885, A0A372EIY1)
  L-valine + 2-oxoglutarate = 3-methyl-2-oxobutanoate + L-glutamate [RHEA:24813]
  L-isoleucine + 2-oxoglutarate = (S)-3-methyl-2-oxopentanoate + L-glutamate [RHEA:24801]
  L-leucine + 2-oxoglutarate = 4-methyl-2-oxopentanoate + L-glutamate [RHEA:18321]
